EMBL GEMs Acidovorax delafieldii CCH4 A2: Fatty acid activation
Organism: Acidovorax delafieldii CCH4 A2
4 reactions and 6 genes.
The model file names no subsystems; reactions are grouped by the subsystem or pathway that their identifiers have in BiGG, VMH, KEGG or MetaCyc, so a group may be only a fragment of its pathway.

1. Fatty acid  CoA ligase  hexadecanoate (FACOAL160), EC 6.2.1.3
   ATP + CoA + Hexadecanoate (n-C16:0) -> AMP + Palmitoyl-CoA (n-C16:0CoA) + Diphosphate  (cytosol)
   Genes: WP_060978230.1 or WP_060978270.1 or WP_060978396.1 or WP_060978977.1 or WP_060979429.1 or WP_060980314.1

2. Fatty acid  CoA ligase  hexadecenoate (FACOAL161)
   ATP + CoA + Hexadecenoate (n-C16:1) -> AMP + Hexadecenoyl-CoA (n-C16:1CoA) + Diphosphate  (cytosol)
   Genes: WP_060978230.1 or WP_060978270.1 or WP_060978977.1

3. Fatty acid  CoA ligase  octadecenoate (FACOAL181)
   ATP + CoA + Octadecenoate (n-C18:1) -> AMP + Octadecenoyl-CoA (n-C18:1CoA) + Diphosphate  (cytosol)
   Genes: WP_060978230.1 or WP_060978270.1 or WP_060978977.1

4. Fatty-acid--CoA ligase (octanoate) (FACOAL80), EC 6.2.1.3
   ATP + CoA + Octanoate (n-C8:0) -> AMP + Octanoyl-CoA (n-C8:0CoA) + Diphosphate  (cytosol)
   Genes: WP_060978396.1

Genes: WP_060978230.1, WP_060978270.1, WP_060978396.1, WP_060978977.1, WP_060979429.1, WP_060980314.1